Pathway: Folate transport and metabolism - Homoserinibacter sp. YIM 151385
KEGG pathway hom04981
Organism: Homoserinibacter sp. YIM 151385 (Prokaryotes > Bacteria > Actinomycetota > Homoserinibacter)
Derived from the reference map by orthology, which does not show that the pathway is active here.
Only part of this genome's gene assignments is listed here.
Class: Organismal Systems > Digestive system

[Genes]
  mmuM (OF852_01865): homocysteine S-methyltransferase [K00547; EC 2.1.1.10]
  OF852_07275: serine hydroxymethyltransferase [K00600; EC 2.1.2.1]
  OF852_13480: 5-formyltetrahydrofolate cyclo-ligase [K01934; EC 6.3.3.2]
